Arginine and proline metabolism - Mesoplasma syrphidae
KEGG pathway msyr00330
Organism: Mesoplasma syrphidae (Prokaryotes > Bacteria > Mycoplasmatota > Mesoplasma)
Derived from the reference map by orthology, which does not show that the pathway is active here.
Only part of this genome's gene assignments is listed here.
Class: Metabolism > Amino acid metabolism

Reactions:
(S)-1-Pyrroline-5-carboxylate <=> L-Proline. L-Proline + NADP+ <=> (S)-1-Pyrroline-5-carboxylate + NADPH + H+ (R01251, EC 1.5.1.2). Catalysed by pyrroline-5-carboxylate reductase: proC (CXP39_01130).
(S)-1-Pyrroline-5-carboxylate <=> L-Proline. L-Proline + NAD+ <=> (S)-1-Pyrroline-5-carboxylate + NADH + H+ (R01248, EC 1.5.1.2). Catalysed by pyrroline-5-carboxylate reductase: proC.
L-1-Pyrroline-3-hydroxy-5-carboxylate => Hydroxyproline. Hydroxyproline + NAD+ <=> L-1-Pyrroline-3-hydroxy-5-carboxylate + NADH + H+ (R03291, EC 1.5.1.2). Catalysed by pyrroline-5-carboxylate reductase: proC.
L-1-Pyrroline-3-hydroxy-5-carboxylate => Hydroxyproline. Hydroxyproline + NADP+ <=> L-1-Pyrroline-3-hydroxy-5-carboxylate + NADPH + H+ (R03293, EC 1.5.1.2). Catalysed by pyrroline-5-carboxylate reductase: proC.
